Aromatic amino acid biosynthesis in Sporosarcina psychrophila DSM 6497

Genome GCF_001590685.1 (Bacilli); 18 of 23 orthologous groups present.

- AroGA, 3-deoxy-D-arabino-heptulosonate 7-phosphate (DAHP) synthase (COG2876; EC 2.5.1.54): AZE41_RS07490 (WP_067207524.1, 361 aa)
- AroB, 3-dehydroquinate synthetase (COG0337; EC 4.2.3.4): AZE41_RS13495 (WP_067210364.1, 368 aa)
- AroQ, 3-dehydroquinate dehydratase (COG0757; EC 4.2.1.10): AZE41_RS12545 (WP_067209918.1, 146 aa)
- AroE, Shikimate 5-dehydrogenase (COG0169; EC 1.1.1.25): AZE41_RS09030 (WP_067208290.1, 275 aa), AZE41_RS19065 (WP_231885726.1, 316 aa)
- AroK, Shikimate kinase (COG0703; EC 2.7.1.71): AZE41_RS12605 (WP_067209949.1, 171 aa)
- AroA, 5-enolpyruvylshikimate-3-phosphate synthase (COG0128; EC 2.5.1.19): AZE41_RS11015 (WP_067209235.1, 449 aa), AZE41_RS13475 (WP_067213968.1, 435 aa)
- AroC, Chorismate synthase (COG0082; EC 4.2.3.5): AZE41_RS13500 (WP_067210366.1, 393 aa)
- PheA, Chorismate mutase (COG1605; EC 5.4.99.5): AZE41_RS07490 (WP_067207524.1, 361 aa)
- AroH, Chorismate mutase AroH (COG4401; EC 5.4.99.5): AZE41_RS13490 (WP_067213969.1, 120 aa)
- PheA2, Prephenate dehydratase (COG0077; EC 4.2.1.51): AZE41_RS08775 (WP_067208171.1, 296 aa)
- TyrA, Prephenate dehydrogenase (COG0287; EC 1.3.1.12): AZE41_RS13480 (WP_067210359.1, 366 aa)
- TrpE, Anthranilate/para-aminobenzoate synthases component I (COG0147): AZE41_RS00465 (WP_067204266.1, 457 aa), AZE41_RS20875 (WP_067213607.1, 517 aa), AZE41_RS21580 (WP_067213717.1, 469 aa)
- PabA, Anthranilate/para-aminobenzoate synthase component II (glutamine amidotransferase) (COG0512): AZE41_RS20870 (WP_067213606.1, 197 aa)
- TrpD, Anthranilate phosphoribosyltransferase glycosyltransferase domain (COG0547; EC 2.4.2.18): AZE41_RS00470 (WP_067204268.1, 343 aa)
- TrpF, Phosphoribosylanthranilate isomerase (COG0135; EC 5.3.1.24): AZE41_RS00480 (WP_067204272.1, 204 aa)
- TrpC, Indole-3-glycerol phosphate synthase (COG0134; EC 4.1.1.48): AZE41_RS00475 (WP_067204270.1, 262 aa)
- TrpA, Tryptophan synthase alpha chain (COG0159; EC 4.2.1.20): AZE41_RS00490 (WP_067204278.1, 262 aa)
- TrpB, Tryptophan synthase beta chain (COG0133; EC 4.2.1.20): AZE41_RS00485 (WP_067204275.1, 404 aa)
Not found in this genome: AroG1 (COG0722), AroG2 (COG3200), AroD (COG0710), AroK2 (COG1685), TrpB2 (COG1350)
